One subsystem of EMBL GEMs Streptomyces melanosporofaciens DSM 40318, a genome-scale metabolic model of Streptomyces melanosporofaciens DSM 40318: 15 reactions and 2 genes.
The model file names no subsystems; reactions are grouped by the subsystem or pathway that their identifiers have in BiGG, VMH, KEGG or MetaCyc, so a group may be only a fragment of its pathway.

- 2-Dehydro-D-gluconate [extracellular space] ⇌ 2-Dehydro-D-gluconate [periplasm]. Ketogluconate transport via diffusion  extracellular to periplasm, no gene assigned.
- 4-Hydroxybenzaldehyde [extracellular space] ⇌ 4-Hydroxybenzaldehyde [periplasm]. 4-hydroxybenzaldehyde transport via diffusion (extracellular to periplasm), encoded by WP_093464325.1.
- 4-Hydroxybenzoate [extracellular space] ⇌ 4-Hydroxybenzoate [periplasm]. 4-Hydroxybenzoate transport (extracellular), encoded by WP_093464325.1.
- N-Acetylneuraminate [extracellular space] ⇌ N-Acetylneuraminate [periplasm]. N-acetylneuraminate transport via diffusion (extracellular to periplasm), no gene assigned.
- Arsenate [extracellular space] ⇌ Arsenate [periplasm]. Arsenate transporter (extracellular to periplasm), encoded by WP_093464325.1.
- Benzoate [extracellular space] ⇌ Benzoate [periplasm]. Benzoate transport via diffusion (extracellular to periplasm), encoded by WP_093464325.1.
- Choline sulfate [extracellular space] ⇌ Choline sulfate [periplasm]. CHOLS LPAREN ex RPAREN, no gene assigned.
- Deoxyadenosine [extracellular space] ⇌ Deoxyadenosine [periplasm]. Deoxyadenosine transport via diffusion (extracellular to periplasm), no gene assigned.
- Deoxycytidine [extracellular space] ⇌ Deoxycytidine [periplasm]. Deoxycytidine transport via diffusion (extracellular to periplasm), no gene assigned.
- Guanine [extracellular space] ⇌ Guanine [periplasm]. Guanine transport via diffusion (extracellular to periplasm), encoded by WP_093464325.1.
- 4-Hydroxyphenylacetate [extracellular space] ⇌ 4-Hydroxyphenylacetate [periplasm]. 4-hydroxyphenylacetate transport via diffusion (extracellular to periplasm), encoded by WP_093462143.1.
- Oxalate [extracellular space] ⇌ Oxalate [periplasm]. Oxalate:Formate antiporter (extracellular to periplasm), encoded by WP_093464325.1.
- Protoheme [periplasm] → Protoheme [extracellular space]. Protoheme transport irreversible out via diffusion (periplasm to extracellular), no gene assigned.
- Toluene [extracellular space] ⇌ Toluene [periplasm]. Toluene  outer membrane porin transport, encoded by WP_093464325.1.
- Vanillin [extracellular space] ⇌ Vanillin [periplasm]. Vanillin transport via diffusion  extracellular to periplasm, no gene assigned.

Genes: WP_093464325.1, WP_093462143.1

Subsystem: Transport, Outer Membrane